Inositol phosphate metabolism in Chimaeribacter coloradensis
Subsystem of 2060068.4 (emmamglass/ProbioticsAndWomensHealth), a genome-scale metabolic model of Chimaeribacter coloradensis. It holds 9 reactions and 20 genes.
The model file names no subsystems; reactions are grouped by the subsystem or pathway that their identifiers have in BiGG, VMH, KEGG or MetaCyc, so a group may be only a fragment of its pathway.
Gene identifiers with a prefix, such as serm:CLM71_15180, appear to be sequence matches in KEGG and can belong to other species.

1. scyllo-inositol:NADP+ oxidoreductase (rxn16801_c), EC 1.1.1.-, 1.1.1.371
   scyllo-Inositol + NADP ⇌ NADPH + H+ + 2-Inosose  (cytosol)
   Genes: serm:CLM71_15180 or cale:FDN13_11565 or aalg:AREALGSMS7_03910 or bacq:DOE78_03270 or rsi:Runsl_4965 or ecas:ECBG_02535 or ptt:VY86_19370

2. 2,4,6/3,5-pentahydroxycyclohexanone 2-isomerase (rxn16799_c), EC 5.3.99.-, 5.3.99.11
   (2R,3R,4S,5S,6R)-2,3,4,5,6-pentahydroxycyclohexanone ⇌ 2-Inosose  (cytosol)
   Genes: phy:AJ81_01115 or squ:E4343_17425 or cap:CLDAP_26120

3. 2,4,6/3,5-Pentahydroxycyclohexanone hydro-lyase (rxn02007_c), EC 4.2.1.44
   2-Inosose → DKDI + H2O  (cytosol)
   Genes: smw:SMWW4_v1c46070 or kpk:A593_23820

4. 3D-(3,5/4)-Trihydroxycyclohexane-1,2-Dione Acylhydrolase (Decyclizing) (rxn12147_c), EC 3.7.1.-, 3.7.1.22
   5-Deoxy glucuronic acid + H+ → DKDI + H2O  (cytosol)
   Genes: sfj:SAMEA4384070_4617

5. D-Chiro-Inositol:Nad+ Oxidoreductase (rxn16798_c), EC 1.1.1.18, 1.1.1.369
   (+)-chiro-inositol + NAD ⇌ (2R,3R,4S,5S,6R)-2,3,4,5,6-pentahydroxycyclohexanone + NADH + H+  (cytosol)
   Genes: rhv:BA939_21025 or sof:NCTC11214_01421 or bsd:BLASA_4577

6. 1D-myo-Inositol 1-phosphate phosphohydrolase (rxn30897_c), EC 3.1.3.25
   Inositol 1-phosphate + H2O → Phosphate + L-Inositol  (cytosol)
   Genes: ret:RHE_CH03573 or sfj:SAMEA4384070_3743

7. 1D-myo-Inositol 4-phosphate phosphohydrolase (rxn28169_c), EC 3.1.3.25
   Inositol 4-phosphate + H2O → Phosphate + L-Inositol  (cytosol)
   Genes: ret:RHE_CH03573 or sfj:SAMEA4384070_3743

8. ATP:5-dehydro-2-deoxy-D-gluconate 6-phosphotransferase (rxn03023_c), EC 2.7.1.92
   5-Dehydro-2-deoxy-D-gluconate + ATP ⇌ DKHP + ADP + H+  (cytosol)
   Genes: yin:CH53_1595

9. 5-Deoxy-Glucuranate Isomerase (rxn12146_c), EC 5.3.1.-
   5-Deoxy glucuronic acid ⇌ DKH  (cytosol)
   Genes: yma:DA391_00615

Genes: phy:AJ81_01115, squ:E4343_17425, cap:CLDAP_26120, serm:CLM71_15180, cale:FDN13_11565, aalg:AREALGSMS7_03910, bacq:DOE78_03270, rsi:Runsl_4965, ecas:ECBG_02535, ptt:VY86_19370, sfj:SAMEA4384070_4617, smw:SMWW4_v1c46070, kpk:A593_23820, rhv:BA939_21025, sof:NCTC11214_01421, bsd:BLASA_4577, ret:RHE_CH03573, sfj:SAMEA4384070_3743, yin:CH53_1595, yma:DA391_00615